# RNA biosynthesis > transcriptional regulation > phosphatase-type transcription factor (DBP)

Organism: Chara braunii
Source: MapMan bin assignment (PLAZA 5.0)

Genes assigned to this bin (1):
- CBR_g19345

Identifier: 15.5.36
Parent bin: RNA biosynthesis > transcriptional regulation
